Type VII secretion system in Candidatus Methanoliparum sp. LAM-1

Genome GCF_020885915.1 (Euryarchaeota); 1 of 11 orthologous groups present.

- EccA, AAA family ATPase, includes type VII secretion system ATPase EccA (COG1223): LPC15_RS06190 (WP_229234496.1, 371 aa)
Not found in this genome: EccB (COG6049), EccC (COG6062), EccE (COG6050), EspE (COG6052), EspF (COG6053), EspG (COG6054), EspH (COG6055), EspJ (COG6056), EspK (COG6057), EssA (COG6051)
